A KEGG organism pathway
Organism: Moraxella nasicaprae (Prokaryotes > Bacteria > other Gammaproteobacteria > Moraxella)
Genes are placed on KEGG's reference pathway by orthology. The organism may not use every step.

[Reaction sequence 1]
(1) Oxaloacetate => Phosphoenolpyruvate. GTP + Oxaloacetate <=> GDP + Phosphoenolpyruvate + CO2 (R00431, EC 4.1.1.32). Catalysed by phosphoenolpyruvate carboxykinase (GTP): LU297_00700. Alternatively: ITP + Oxaloacetate <=> IDP + Phosphoenolpyruvate + CO2 (R00726, EC 4.1.1.32). Catalysed by phosphoenolpyruvate carboxykinase (GTP): LU297_00700.
(2) Phosphoenolpyruvate <=> 2-Phospho-D-glycerate. 2-Phospho-D-glycerate <=> Phosphoenolpyruvate + H2O (R00658, EC 4.2.1.11). Catalysed by enolase 1/2/3: eno (LU297_02505).
(3) 2-Phospho-D-glycerate <=> 3-Phospho-D-glycerate (R01518, EC 5.4.2.11, 5.4.2.12). Catalysed by 2,3-bisphosphoglycerate-dependent phosphoglycerate mutase: LU297_08595; 2,3-bisphosphoglycerate-independent phosphoglycerate mutase: gpmI (LU297_00720).
(4) 3-Phospho-D-glycerate <=> 3-Phospho-D-glyceroyl phosphate. ATP + 3-Phospho-D-glycerate <=> ADP + 3-Phospho-D-glyceroyl phosphate (R01512, EC 2.7.2.3). Catalysed by phosphoglycerate kinase: LU297_09595.
(5) 3-Phospho-D-glyceroyl phosphate <=> D-Glyceraldehyde 3-phosphate. D-Glyceraldehyde 3-phosphate + Orthophosphate + NAD+ <=> 3-Phospho-D-glyceroyl phosphate + NADH + H+ (R01061, EC 1.2.1.12). Catalysed by glyceraldehyde 3-phosphate dehydrogenase (phosphorylating): LU297_01235, LU297_02600.
(6) D-Glyceraldehyde 3-phosphate <=> Glycerone phosphate (R01015, EC 5.3.1.1). Catalysed by triosephosphate isomerase (TIM): tpiA (LU297_05880).
(7) Glycerone phosphate + D-Glyceraldehyde 3-phosphate <=> D-Fructose 1,6-bisphosphate. D-Fructose 1,6-bisphosphate <=> Glycerone phosphate + D-Glyceraldehyde 3-phosphate (R01068, EC 4.1.2.13). Catalysed by fructose-bisphosphate aldolase, class II: fba (LU297_09605).
(8) D-Fructose 1,6-bisphosphate => D-Fructose 6-phosphate. D-Fructose 1,6-bisphosphate + H2O <=> D-Fructose 6-phosphate + Orthophosphate (R00762, EC 3.1.3.11). Catalysed by fructose-1,6-bisphosphatase I: LU297_06475.

[Reaction sequence 2]
(1) Pyruvate + Thiamin diphosphate => 2-(alpha-Hydroxyethyl)thiamine diphosphate. Pyruvate + Thiamin diphosphate <=> 2-(alpha-Hydroxyethyl)thiamine diphosphate + CO2 (R00014, EC 1.2.4.1). Catalysed by pyruvate dehydrogenase E1 component: aceE (LU297_08675).
(2) 2-(alpha-Hydroxyethyl)thiamine diphosphate + Enzyme N6-(lipoyl)lysine <=> [Dihydrolipoyllysine-residue acetyltransferase] S-acetyldihydrolipoyllysine + Thiamin diphosphate (R03270, EC 1.2.4.1). Catalysed by pyruvate dehydrogenase E1 component: aceE.
(3) [Dihydrolipoyllysine-residue acetyltransferase] S-acetyldihydrolipoyllysine <=> Acetyl-CoA + Enzyme N6-(dihydrolipoyl)lysine. Acetyl-CoA + Enzyme N6-(dihydrolipoyl)lysine <=> CoA + [Dihydrolipoyllysine-residue acetyltransferase] S-acetyldihydrolipoyllysine (R02569, EC 2.3.1.12). Catalysed by pyruvate dehydrogenase E2 component (dihydrolipoyllysine-residue acetyltransferase): LU297_08680.
  Alternative to steps 1-3: Pyruvate => Acetyl-CoA. Pyruvate + CoA + NAD+ <=> Acetyl-CoA + CO2 + NADH + H+ (R00209, EC 1.2.1.104). Catalysed by pyruvate dehydrogenase E1 component: aceE; dihydrolipoyl dehydrogenase: lpdA (LU297_05790); pyruvate dehydrogenase E2 component (dihydrolipoyllysine-residue acetyltransferase): LU297_08680.
(4) Enzyme N6-(dihydrolipoyl)lysine <=> Enzyme N6-(lipoyl)lysine. Enzyme N6-(dihydrolipoyl)lysine + NAD+ <=> Enzyme N6-(lipoyl)lysine + NADH + H+ (R07618, EC 1.8.1.4). Catalysed by dihydrolipoyl dehydrogenase: lpdA.

[Further reactions]
  alpha-D-Glucose 6-phosphate <=> D-Fructose 6-phosphate (R13199, EC 5.3.1.9). Catalysed by glucose-6-phosphate isomerase: pgi (LU297_05680).
  alpha-D-Glucose 6-phosphate <=> beta-D-Glucose 6-phosphate (R02739, EC 5.3.1.9). Catalysed by glucose-6-phosphate isomerase: pgi.
  alpha-D-Glucose 6-phosphate <=> beta-D-Fructose 6-phosphate (R02740, EC 5.3.1.9). Catalysed by glucose-6-phosphate isomerase: pgi.
  Pyruvate <=> Phosphoenolpyruvate. ATP + Pyruvate + H2O <=> AMP + Phosphoenolpyruvate + Orthophosphate (R00199, EC 2.7.9.2). Catalysed by pyruvate, water dikinase: ppsA (LU297_09010).
  Acetaldehyde <=> Acetate. Acetaldehyde + NAD+ + H2O <=> Acetate + NADH + H+ (R00710, EC 1.2.1.3). Catalysed by aldehyde dehydrogenase (NAD+): LU297_02180.
  Acetaldehyde <=> Acetate. Acetaldehyde + NADP+ + H2O <=> Acetate + NADPH + H+ (R00711, EC 1.2.1.-). Catalysed by aldehyde dehydrogenase: LU297_05775.
  Ethanol <=> Acetaldehyde. Ethanol + NAD+ <=> Acetaldehyde + NADH + H+ (R00754, EC 1.1.1.1). Catalysed by S-(hydroxymethyl)glutathione dehydrogenase / alcohol dehydrogenase: LU297_07250.

The pathway described above: Glycolysis / Gluconeogenesis - Moraxella nasicaprae
KEGG pathway mnc00010
Class: Metabolism > Carbohydrate metabolism

[Modules complete in this genome]
  Gluconeogenesis, oxaloacetate => fructose-6P (M00003)
  Pyruvate oxidation, pyruvate => acetyl-CoA (M00307)
